Organism: Paramuribaculum intestinale DSM 100764, genome GCF_030759015.1 (Bacteroidota); 1 of 4 orthologous groups of one pathway present.

- OCDMu, Ornithine cyclodeaminase (COG2423; EC 4.3.1.12): NF347_RS07610 (WP_107681872.1, 301 aa)
Not found in this genome: ProB (COG0263), ProA (COG0014), ProC (COG0345)

Pathway or system: Proline biosynthesis.
